Organism: Aliirhizobium smilacinae. Proteins placed by automatic annotation (unreviewed entries).

Sub-pathway: pyridoxine 5'-phosphate from D-erythrose 4-phosphate
Step 4 of 5: 4-hydroxythreonine-4-phosphate dehydrogenase (EC 1.1.1.262). Genes: pdxA (FHP24_04315, A0A5C4XSF9)
  4-(phosphooxy)-L-threonine + NAD(+) = 3-amino-2-oxopropyl phosphate + CO2 + NADH [RHEA:32275]
Step 5 of 5: pyridoxine 5'-phosphate synthase (EC 2.6.99.2). Genes: pdxJ (FHP24_01130, A0A5C4XPV2)
  3-amino-2-oxopropyl phosphate + 1-deoxy-D-xylulose 5-phosphate = pyridoxine 5'-phosphate + phosphate + 2 H2O + H(+) [RHEA:15265]

Pathway: pyridoxine 5'-phosphate biosynthesis (cofactor biosynthesis) in Aliirhizobium smilacinae.
